EMBL GEMs Halomonas elongata HEK1: Glycolysis / Gluconeogenesis
Organism: Halomonas elongata HEK1
11 reactions and 10 genes.
The model file names no subsystems; reactions are grouped by the subsystem or pathway that their identifiers have in BiGG, VMH, KEGG or MetaCyc, so a group may be only a fragment of its pathway.

reaction | equation | compartment | EC | gene rule | PMID
Alcohol dehydrogenase (ethanol, NADP) | Ethanol + NADP+ <=> Acetaldehyde + H+ + NADPH | cytosol | 1.1.1.1, 1.1.1.184, 1.1.1.2 | WP_013333210.1 | -
Enolase | D-Glycerate 2-phosphate <=> H2O + Phosphoenolpyruvate | cytosol | 4.2.1.11 | WP_013333505.1 | -
Pyruvate kinase | ADP + H+ + Phosphoenolpyruvate => ATP + Pyruvate | cytosol | 2.7.1.40 | WP_013331756.1 or WP_065240989.1 | -
Hexokinase (D-glucose:ATP) | ATP + D-Glucose => ADP + D-Glucose 6-phosphate + H+ | cytosol | 2.7.1.2 | - | -
Glucose-6-phosphate isomerase | D-Glucose 6-phosphate <=> D-Fructose 6-phosphate | cytosol | 5.3.1.9 | WP_013333999.1 | -
Phosphofructokinase (ppi-dependent | D-Fructose 6-phosphate + Diphosphate => D-Fructose 1,6-bisphosphate + H+ + Phosphate | cytosol | 2.7.1.90 | - | -
Fructose-bisphosphate aldolase | D-Fructose 1,6-bisphosphate <=> Dihydroxyacetone phosphate + Glyceraldehyde 3-phosphate | cytosol | 4.1.2.13 | WP_065241775.1 | -
Glyceraldehyde-3-phosphate dehydrogenase | Glyceraldehyde 3-phosphate + NAD+ + Phosphate <=> 3-Phospho-D-glyceroyl phosphate + H+ + NADH | cytosol | 1.2.1.59 | WP_013331970.1 or WP_065240813.1 | -
Glyceraldehyde-3-phosphate dehydrogenase (NAD(P)+) (phosphorylating) | 3-Phospho-D-glyceroyl phosphate + H+ + NADPH => Glyceraldehyde 3-phosphate + NADP+ + Phosphate | cytosol | 1.2.1.59 | WP_065240813.1 | -
Phosphoglycerate kinase | 3-Phospho-D-glycerate + ATP <=> 3-Phospho-D-glyceroyl phosphate + ADP | cytosol | 2.7.2.3 | WP_065241774.1 | -
Phosphoglycerate mutase | D-Glycerate 2-phosphate <=> 3-Phospho-D-glycerate | cytosol | 5.4.2.12 | WP_065240580.1 | -